Organism: Marihabitans asiaticum. Proteins placed by automatic annotation (unreviewed entries).

Sub-pathway: (S)-dihydroorotate from bicarbonate
Step 1 of 3: carbamoyl-phosphate synthase (glutamine-hydrolyzing) (EC 6.3.5.5); glutaminase (EC 3.5.1.2). Genes: carA (FB557_2119, A0A560WB33)
  hydrogencarbonate + L-glutamine + 2 ATP + H2O = carbamoyl phosphate + L-glutamate + 2 ADP + phosphate + 2 H(+) [RHEA:18633]
  L-glutamine + H2O = L-glutamate + NH4(+) [RHEA:15889]
Step 1 of 3: carbamoyl-phosphate synthase (glutamine-hydrolyzing) (EC 6.3.5.5); carbamoyl-phosphate synthase (ammonia) (EC 6.3.4.16). Genes: carB (FB557_2120, A0A560WAQ2)
  hydrogencarbonate + L-glutamine + 2 ATP + H2O = carbamoyl phosphate + L-glutamate + 2 ADP + phosphate + 2 H(+) [RHEA:18633]
  hydrogencarbonate + NH4(+) + 2 ATP = carbamoyl phosphate + 2 ADP + phosphate + 2 H(+) [RHEA:18029]
Step 2 of 3: aspartate carbamoyltransferase (EC 2.1.3.2). Genes: pyrB (FB557_2117, A0A560WAN5)
  carbamoyl phosphate + L-aspartate = N-carbamoyl-L-aspartate + phosphate + H(+) [RHEA:20013]
Step 3 of 3: dihydroorotase (EC 3.5.2.3). Genes: pyrC (FB557_2118, A0A560WAN4)
  (S)-dihydroorotate + H2O = N-carbamoyl-L-aspartate + H(+) [RHEA:24296]

Sub-pathway: UMP from orotate
Step 1 of 2: orotate phosphoribosyltransferase (EC 2.4.2.10). Genes: pyrE (FB557_1476, A0A560WEC2)
  orotidine 5'-phosphate + diphosphate = orotate + 5-phospho-alpha-D-ribose 1-diphosphate [RHEA:10380]
Step 2 of 2: orotidine-5'-phosphate decarboxylase (EC 4.1.1.23). Genes: pyrF (FB557_2123, A0A560WAP3)
  orotidine 5'-phosphate + H(+) = UMP + CO2 [RHEA:11596]

Not placed at a step:
Member. Genes: pyrD (FB557_2122, A0A560WAQ3)
  (S)-dihydroorotate + A = orotate + AH2 [RHEA:18073]

Pathway: UMP biosynthesis via de novo pathway (pyrimidine metabolism) in Marihabitans asiaticum.
